MapMan bin: Vesicle trafficking > endocytic trafficking > clathrin-independent machinery > adapter protein (Flotillin)
Species: Setaria italica
Database: MapMan bin assignment (PLAZA 5.0)
Identifier: 22.4.5.1
Parent bin: Vesicle trafficking > endocytic trafficking > clathrin-independent machinery

Genes assigned to this bin (1):
- Seita.9G218900
